One subsystem of AGORA2 Citrobacter freundii ERR2221339, a genome-scale metabolic model of Citrobacter freundii ERR2221339, version 2.01: 7 reactions and 9 genes.

1. Sulfate adenyltransferase, EC 2.7.7.4
   ATP + GTP + H2O + sulfate -> 5-adenylyl sulfate(2-) + GDP + phosphate + Diphosphate  (cytosol)
   Genes: ERR2221339.contigs.RAST.CDS.2456 and ERR2221339.contigs.RAST.CDS.2457

2. sulfite reductase (NADPH2), EC 1.8.2.2
   3 H2O + Hydrogen sulfide + 3 NADP+ <-> 5 H+ + 3 NADPH + Sulfite  (cytosol)
   Genes: ERR2221339.contigs.RAST.CDS.2461 and ERR2221339.contigs.RAST.CDS.2460

3. Thiosulfate Sulfurtransferase, EC 2.8.1.1
   hydrogen cyanide + thiosulfate(2-) <-> H+ + Sulfite + thiocyanate  (cytosol)
   Genes: ERR2221339.contigs.RAST.CDS.1699

4. Taurine dioxygenase, EC 1.14.11.17
   2-Oxoglutarate + O2 + Taurine -> Aminoacetaldehyde + CO2 + H+ + Sulfite + Succinate  (cytosol)
   Genes: ERR2221339.contigs.RAST.CDS.2832

5. FMN-dependent monooxygenase taurine
   Reduced FMN + O2 + Taurine -> Aminoacetaldehyde + FMN + H2O + H+ + Sulfite  (cytosol)
   Genes: ERR2221339.contigs.RAST.CDS.3630

6. AMP,sulfite:thioredoxin-disulfide oxidoreductase(adenosine-5-phosphosulfate-forming), EC 1.8.4.10
   H2O + Phosphoadenosine phosphosulfate + Reduced thioredoxin -> AMP + 2 H+ + phosphate + Sulfite + Oxidized thioredoxin  (cytosol)
   Genes: unknown gene and ERR2221339.contigs.RAST.CDS.2459

7. Thioredoxin reductase (EC 1.8.1.9)
   H+ + NADPH + Oxidized thioredoxin <-> NADP+ + Reduced thioredoxin  (cytosol)
   Genes: ERR2221339.contigs.RAST.CDS.1284

Genes: ERR2221339.contigs.RAST.CDS.2459, ERR2221339.contigs.RAST.CDS.2456, ERR2221339.contigs.RAST.CDS.2457, ERR2221339.contigs.RAST.CDS.2461, ERR2221339.contigs.RAST.CDS.2460, ERR2221339.contigs.RAST.CDS.2832, ERR2221339.contigs.RAST.CDS.3630, ERR2221339.contigs.RAST.CDS.1699, ERR2221339.contigs.RAST.CDS.1284

Subsystem: Sulfur metabolism